# AALP_AA2G196000 targets

Organism: Arabis alpina
Source: PlantRegMap
Method: promoter motif matches that lie in conserved elements or pass the FunTFBS conservation filter

Targets with a functional binding site (FunTFBS) (296):
AALP_AA5G147400, AALP_AA8G334100, AALP_AA3G056400, AALP_AA8G022000, AALP_AA1G199900, AALP_AA5G223700, AALP_AA8G491000, AALP_AAs42753U000200, AALP_AA2G122900, AALP_AA4G207900, AALP_AA8G309800, AALP_AA7G083500, AALP_AA8G236400, AALP_AA7G268700, AALP_AA1G310700, AALP_AA5G233700, AALP_AA8G442400, AALP_AA1G078300, AALP_AA3G336800, AALP_AA4G057300, AALP_AA4G126500, AALP_AA1G232000, AALP_AA4G246800, AALP_AA3G050800, AALP_AA3G182900,
AALP_AA5G139900, AALP_AA7G057000, AALP_AA8G429200, AALP_AA3G115800, AALP_AA4G195600, AALP_AA7G146000, AALP_AA7G120500, AALP_AA6G190600, AALP_AA8G342600, AALP_AA4G222700, AALP_AA5G289600, AALP_AA5G095500, AALP_AA7G027300, AALP_AA5G115500, AALP_AA5G226200, AALP_AA5G132000, AALP_AA5G002400, AALP_AA4G265000, AALP_AA6G036100, AALP_AA2G249300, AALP_AA6G016300, AALP_AA4G191200, AALP_AA1G038400, AALP_AA1G200800, AALP_AA8G280600,
AALP_AA2G222500, AALP_AA2G020400, AALP_AAs47157U000300, AALP_AA5G272100, AALP_AA1G149900, AALP_AA2G101700, AALP_AA7G228200, AALP_AA6G275100, AALP_AA8G250900, AALP_AA8G316000, AALP_AA2G203800, AALP_AA2G046300, AALP_AA7G097200, AALP_AA3G030500, AALP_AA8G340600, AALP_AA6G174000, AALP_AA3G119700, AALP_AA7G163200, AALP_AA5G005900, AALP_AA5G036300, AALP_AA6G168200, AALP_AA2G249200, AALP_AA8G225000, AALP_AA7G185200, AALP_AA1G198900,
AALP_AA8G451400, TOP6A, AALP_AA2G000100, AALP_AA1G107300, AALP_AA8G317400, AALP_AA2G151000, AALP_AA2G242500, AALP_AA8G481300, AALP_AA5G024300, AALP_AA6G169500, AALP_AA6G047300, AALP_AA8G056500, AALP_AA8G348400, AALP_AA4G215500, AALP_AA3G253600, AALP_AA2G188100, AALP_AA6G014200, AALP_AA8G221700, AALP_AA3G142800, AALP_AA3G104400, AALP_AA3G347000, AALP_AA6G073100, AALP_AA7G148400, AALP_AA3G292500, AALP_AA6G070300,
AALP_AA2G189900, AALP_AA5G225700, AALP_AAs49083U000300, AALP_AA3G221000, AALP_AA2G199900, AALP_AA8G199900, AALP_AA8G329400, AALP_AA6G104300, AALP_AA4G257600, AALP_AA7G057900, AALP_AA3G211800, AALP_AA6G248600, AALP_AA8G176000, AALP_AA3G350800, AALP_AA4G177900, AALP_AA2G158500, AALP_AA7G240900, AALP_AA2G080400, AALP_AA7G231400, AALP_AA3G345900, AALP_AA5G181700, AALP_AA5G146900, AALP_AA5G036400, AALP_AA6G225100, AALP_AA8G159400,
AALP_AA4G221400, AALP_AA3G023500, AALP_AA8G281900, AALP_AA5G147000, AALP_AA8G068700, AALP_AA8G291600, AALP_AA5G202100, AALP_AA3G257000, AALP_AA7G072300, AALP_AA7G020300, AALP_AA8G455000, AALP_AAs55729U000100, AALP_AA1G024600, AALP_AA8G105500, AALP_AA4G183700, AALP_AA6G063200, AALP_AA2G102700, AALP_AA3G317300, AALP_AA3G125200, AALP_AA7G216500, AALP_AA7G251400, AALP_AA5G175500, AALP_AA8G343500, AALP_AA2G126100, AALP_AA1G299700,
AALP_AA8G316100, AALP_AA4G189100, AALP_AA3G320900, AALP_AA3G128900, AALP_AA6G322000, AALP_AAs42697U000700, AALP_AA8G309400, AALP_AA5G144800, AALP_AA6G085900, AALP_AA4G081100, AALP_AA3G049300, AALP_AA4G258200, AALP_AA1G203400, AALP_AA8G395400, AALP_AA5G207000, AALP_AA8G199800, AALP_AA7G193600, AALP_AA1G253400, AALP_AA6G295200, AALP_AA3G115900, AALP_AA8G046400, AALP_AA4G103200, AALP_AA6G183500, AALP_AA8G472200, AALP_AA7G056600,
AALP_AA6G323100, AALP_AA5G275500, AALP_AA1G165500, AALP_AA8G128900, AALP_AA1G231900, AALP_AA2G130900, AALP_AA8G221800, AALP_AA8G101400, AALP_AA6G294300, AALP_AA5G223600, AALP_AA7G208000, AALP_AA4G010200, AALP_AA8G224800, AALP_AA1G318200, AALP_AA6G054600, AALP_AA1G214300, AALP_AA3G279500, AALP_AA6G280300, AALP_AA8G484800, AALP_AA3G262600, AALP_AA3G215700, AALP_AA6G279900, AALP_AA7G231600, AALP_AA1G250000, AALP_AAs50665U000900,
AALP_AA7G218900, AALP_AA5G016500, AALP_AAs42226U000200, AALP_AA6G185900, AALP_AA1G172600, AALP_AA8G285200, AALP_AA7G185800, AALP_AA6G124900, AALP_AA8G301800, AALP_AA8G062600, AALP_AA2G075800, AALP_AA3G168100, AALP_AAs70636U000200, AALP_AA2G123600, AALP_AA5G025400, AALP_AAs40503U000500, AALP_AA6G156600, AALP_AA4G047300, AALP_AA3G114500, AALP_AA3G283400, AALP_AA7G123000, AALP_AA1G064500, AALP_AA6G255600, AALP_AA3G038800, AALP_AA7G267300,
AALP_AA4G000400, AALP_AA8G421300, AALP_AA8G061800, AALP_AA8G416600, AALP_AA8G502300, AALP_AA6G008900, AALP_AA8G175900, AALP_AA4G214200, AALP_AA8G170200, AALP_AA4G178400, AALP_AA6G039900, AALP_AA1G119900, AALP_AA1G255600, AALP_AA7G078900, AALP_AA7G123500, AALP_AA5G094700, AALP_AA8G250800, AALP_AA6G278300, AALP_AA1G045800, AALP_AA4G029400, AALP_AA7G231500, AALP_AA2G032100, AALP_AA2G066900, AALP_AA8G038000, AALP_AA6G065200,
AALP_AA3G042200, AALP_AA6G073200, AALP_AA7G040200, AALP_AA3G075500, AALP_AA2G101100, AALP_AA5G225800, AALP_AAs54686U000100, AALP_AA4G174700, AALP_AA3G026200, AALP_AA5G064700, AALP_AA3G101200, AALP_AA4G082700, AALP_AA4G255200, AALP_AA8G395500, AALP_AA1G038500, AALP_AA8G329500, AALP_AA8G455100, AALP_AA6G301300, AALP_AA1G009000, AALP_AA6G020100, AALP_AA6G191100, AALP_AAs47561U001000, AALP_AA3G157200, AALP_AA3G048700, AALP_AA4G076900,
AALP_AA6G124600, AALP_AA4G248100, AALP_AA7G012200, AALP_AA6G207700, AALP_AA1G172700, AALP_AA5G171100, AALP_AA8G513200, AALP_AA8G385600, AALP_AA7G170000, AALP_AA3G090500, AALP_AA3G362300, AALP_AA7G144200, AALP_AA1G124200, AALP_AA8G342400, AALP_AA8G401500, AALP_AA6G092900, AALP_AA6G103900, AALP_AA8G097800, AALP_AA8G111600, AALP_AA5G196800, AALP_AA6G261700

Targets with a motif in a conserved element (320):
AALP_AA8G301300, AALP_AA3G303300, AALP_AA1G039300, AALP_AA8G015400, AALP_AA6G146700, AALP_AA8G279500, AALP_AA8G207700, AALP_AA1G172800, AALP_AA7G264900, AALP_AA1G221700, AALP_AA7G131600, AALP_AA3G247300, AALP_AA4G036600, AALP_AA7G056500, AALP_AA8G486600, AALP_AA2G003100, AALP_AA3G151100, AALP_AA2G091400, AALP_AA7G270500, AALP_AA2G123900, AALP_AA1G032400, AALP_AA8G263100, AALP_AA1G024300, AALP_AA8G394400, AALP_AA8G288400,
AALP_AA8G471400, AALP_AA5G158500, AALP_AA1G325500, AALP_AAs58682U000200, AALP_AA7G277100, AALP_AA5G076100, AALP_AA5G130900, AALP_AA1G079800, AALP_AA6G213600, AALP_AA8G435500, AALP_AA6G303600, AALP_AA3G362100, AALP_AA8G478400, AALP_AA6G333400, AALP_AA7G213200, AALP_AA7G204000, AALP_AA3G036100, AALP_AA4G191300, AALP_AA1G007200, AALP_AA1G290200, AALP_AA3G220200, AALP_AA6G269200, AALP_AA4G023100, AALP_AA7G249700, AALP_AA3G073200,
AALP_AA4G077800, AALP_AA4G258300, AALP_AA4G074700, AALP_AA7G035500, AALP_AA2G235100, AALP_AA5G084300, AALP_AA3G085400, AALP_AA8G087000, AALP_AA2G177700, AALP_AA5G097900, AALP_AA1G182600, AALP_AA8G129300, AALP_AA6G060500, AALP_AA8G151600, AALP_AA1G202300, AALP_AA6G052600, AALP_AA4G035400, AALP_AA3G009800, AALP_AA2G192700, AALP_AA8G078300, AALP_AAs42226U000400, AALP_AA4G266700, AALP_AA2G177800, AALP_AA8G390300, AALP_AA1G241200,
AALP_AA8G021400, AALP_AA3G150500, AALP_AA1G064600, AALP_AA4G240500, AALP_AA5G235400, AALP_AA4G058900, AALP_AA4G266400, AALP_AA3G245200, AALP_AA3G184800, AALP_AA5G040900, AALP_AA7G150300, AALP_AA7G181100, AALP_AA7G242400, AALP_AA5G141800, AALP_AA7G249600, AALP_AA8G010600, AALP_AA6G128800, AALP_AA5G292400, AALP_AAs43032U000200, AALP_AA8G284800, AALP_AA6G322100, AALP_AA3G284000, AALP_AA8G323800, AALP_AA7G181000, AALP_AA5G258300,
AALP_AA4G161200, AALP_AA8G068600, AALP_AA8G049600, AALP_AA5G084400, AALP_AA6G327200, AALP_AA8G355100, AALP_AA2G207800, AALP_AA8G365400, AALP_AA4G184700, AALP_AA8G371200, AALP_AA4G109500, AALP_AA2G045800, AALP_AA3G140900, AALP_AA3G283300, AALP_AA7G037000, AALP_AA3G343700, AALP_AA6G336000, AALP_AA1G080300, AALP_AA3G297300, AALP_AA5G076200, AALP_AA2G014200, AALP_AA4G007900, AALP_AA1G306700, AALP_AA5G083000, AALP_AA2G099700,
AALP_AA5G273000, AALP_AA6G336100, AALP_AA8G132400, AALP_AA1G221600, AALP_AA8G183100, AALP_AA5G140000, AALP_AA6G153900, AALP_AA2G108400, AALP_AA5G269500, AALP_AA3G235800, AALP_AA3G175600, AALP_AA4G194500, AALP_AA2G091900, AALP_AA8G000300, AALP_AA3G373400, AALP_AA8G284900, AALP_AA5G195400, AALP_AA1G232100, AALP_AA6G092600, PFK, AALP_AA6G204500, AALP_AA5G124700, AALP_AA1G019600, AALP_AA1G026800, AALP_AA2G142800,
AALP_AA4G180000, AALP_AA2G167600, AALP_AA3G204600, AALP_AA3G149100, AALP_AA7G242700, AALP_AA8G001000, AALP_AA8G052600, AALP_AAs39140U001100, AALP_AA3G090200, AALP_AA6G019900, AALP_AA8G263800, AALP_AA1G255900, AALP_AA8G454900, AALP_AAs51619U000200, AALP_AA8G396100, AALP_AA5G292600, AALP_AA6G042800, AALP_AA3G102400, AALP_AA4G081600, AALP_AA3G102500, AALP_AA8G370600, AALP_AA6G327100, AALP_AA6G198100, AALP_AA3G377000, AALP_AA1G095800,
AALP_AA6G068000, AALP_AA8G307400, AALP_AA1G236600, AALP_AA1G272200, AALP_AA3G346100, AALP_AA7G226100, AALP_AA7G257600, AALP_AA2G172800, AALP_AA6G040400, AALP_AA7G186300, AALP_AA3G261200, AALP_AA1G007100, AALP_AA8G000200, AALP_AA5G073900, AALP_AA4G035300, AALP_AA7G243800, AALP_AA8G261000, AALP_AA1G028500, AALP_AA8G012100, AALP_AA1G151000, AALP_AA4G213000, AALP_AA8G301400, AALP_AA1G279700, AALP_AA6G204400, AALP_AA3G160400,
AALP_AA6G105800, AALP_AA6G270900, AALP_AA8G487100, AALP_AA6G291500, AALP_AA3G000800, AALP_AA3G174800, AALP_AA8G372400, AALP_AA2G261100, AALP_AA7G213300, AALP_AA1G067400, AALP_AA8G376600, AALP_AA8G489400, AALP_AA8G383400, AALP_AA8G392800, AALP_AA3G346200, AALP_AA4G201800, AALP_AAs59973U000400, AALP_AA3G325700, AALP_AA1G225600, AALP_AA8G156700, AALP_AA6G130700, AALP_AA6G116300, AALP_AA4G120500, AALP_AA5G293200, AALP_AA5G179000,
AALP_AA8G405800, AALP_AA3G192800, AALP_AA8G052700, AALP_AA4G109600, AALP_AA1G092400, AALP_AA8G247500, AALP_AA5G105400, AALP_AA1G200000, AALP_AA8G422500, AALP_AA3G209100, AALP_AA3G273000, AALP_AA3G103700, AALP_AA8G114500, AALP_AA5G205500, AALP_AA2G123200, AALP_AA8G284500, AALP_AA3G284400, AALP_AA4G163700, AALP_AA8G216000, AALP_AA5G261700, AALP_AA4G070700, AALP_AA1G324500, AALP_AA6G178300, AALP_AA8G021500, AALP_AA1G036200,
AALP_AA8G113000, AALP_AA8G486500, AALP_AA8G188800, AALP_AA3G103600, AALP_AA3G047100, AALP_AA8G179400, AALP_AA4G200900, AALP_AA6G297000, AALP_AA1G169800, AALP_AA8G060500, AALP_AA2G135500, AALP_AA5G143900, AALP_AA8G307500, AALP_AA2G203900, AALP_AA4G161900, AALP_AA8G103100, AALP_AA1G274000, AALP_AA5G205600, AALP_AA1G210900, AALP_AA6G159400, AALP_AA1G054700, AALP_AA7G171400, AALP_AA3G192900, THI1, AALP_AA1G046500,
AALP_AA5G089800, AALP_AA8G089700, AALP_AA4G267900, AALP_AA5G258200, AALP_AA4G172100, AALP_AA7G157800, AALP_AA4G271900, AALP_AA2G035000, AALP_AA3G176500, AALP_AA4G120400, AALP_AA4G115500, AALP_AA3G264700, AALP_AA8G384100, AALP_AA4G036700, AALP_AA6G313600, AALP_AA1G229900, AALP_AA6G301500, AALP_AA4G251900, AALP_AA3G294100, AALP_AAs51321U001000, AALP_AA2G167500, AALP_AA8G384000, AALP_AA6G013500, AALP_AA6G101100, AALP_AA8G056900,
AALP_AA2G216800, AALP_AA3G367100, AALP_AAs67696U000200, AALP_AA7G271600, AALP_AA5G170000, AALP_AA1G078200, AALP_AA1G151100, AALP_AA5G196900, AALP_AA3G342000, AALP_AA6G064300, AALP_AA3G126500, AALP_AA8G279600, AALP_AA3G347200, AALP_AA2G047400, AALP_AA3G081600, AALP_AA8G328000, AALP_AA7G182400, AALP_AAs45999U001400, AALP_AA8G395800, AALP_AA1G232200
